Propanoate metabolism - Podarcis raffonei (Aeolian wall lizard)
KEGG pathway praf00640
Organism: Podarcis raffonei (Aeolian wall lizard) (Eukaryotes > Animals > Reptiles > Squamata)
Derived from the reference map by orthology, which does not show that the pathway is active here.
Class: Metabolism > Carbohydrate metabolism

## Propanoyl-CoA metabolism, propanoyl-CoA => succinyl-CoA (module M00741, complete in this genome)
1) Propanoyl-CoA => (S)-Methylmalonyl-CoA. ATP + Propanoyl-CoA + HCO3- <=> ADP + Orthophosphate + (S)-Methylmalonyl-CoA (R01859, EC 6.4.1.3). Catalysed by propionyl-CoA carboxylase alpha subunit: PCCA (128411905); propionyl-CoA carboxylase beta subunit: PCCB (128414448).
2) (S)-Methylmalonyl-CoA <=> (R)-Methylmalonyl-CoA. (R)-Methylmalonyl-CoA <=> (S)-Methylmalonyl-CoA (R02765, EC 5.1.99.1). Catalysed by methylmalonyl-CoA/ethylmalonyl-CoA epimerase: MCEE (128401445).
3) (R)-Methylmalonyl-CoA <=> Succinyl-CoA (R00833, EC 5.4.99.2). Catalysed by methylmalonyl-CoA mutase: MMUT (128409905).

## Malonate semialdehyde pathway, propanoyl-CoA => acetyl-CoA (module M00013, partly present)
1) Propanoyl-CoA <=> Propenoyl-CoA. Electron-transferring flavoprotein + Propanoyl-CoA <=> Reduced electron-transferring flavoprotein + Propenoyl-CoA (R04432, EC 1.3.8.1). Catalysed by butyryl-CoA dehydrogenase: ACADS (128403820). Alternatively: Propanoyl-CoA + Oxygen <=> Propenoyl-CoA + Hydrogen peroxide (R12356, EC 1.3.3.6). Catalysed by acyl-CoA oxidase: ACOX1 (128407510), ACOX3 (128420647).
2) Propenoyl-CoA <=> 3-Hydroxypropionyl-CoA. 3-Hydroxypropionyl-CoA <=> Propenoyl-CoA + H2O (R03045, EC 4.2.1.17). Catalysed by enoyl-CoA hydratase: ECHS1 (128407765); enoyl-CoA hydratase / 3-hydroxyacyl-CoA dehydrogenase / 3,2-trans-enoyl-CoA isomerase: EHHADH (128414455); enoyl-CoA hydratase / long-chain 3-hydroxyacyl-CoA dehydrogenase: HADHA (128411504).
3) 3-Hydroxypropionyl-CoA => 3-Hydroxypropanoate. 3-Hydroxypropanoate + CoA <=> 3-Hydroxypropionyl-CoA + H2O (R03158, EC 3.1.2.4). Catalysed by 3-hydroxyisobutyryl-CoA hydrolase: HIBCH (128399065).
4) 3-Hydroxypropanoate <=> 3-Oxopropanoate. Reaction R01608. No gene is listed for this step.
5) 3-Oxopropanoate => Acetyl-CoA. 3-Oxopropanoate + CoA + NAD+ <=> Acetyl-CoA + CO2 + NADH + H+ (R00705, EC 1.2.1.18, 1.2.1.27). Catalysed by malonate-semialdehyde dehydrogenase (acetylating) / methylmalonate-semialdehyde dehydrogenase: ALDH6A1 (128409277). Alternatively: 3-Oxopropanoate + CoA + NADP+ <=> Acetyl-CoA + CO2 + NADPH + H+ (R00706, EC 1.2.1.18). Catalysed by malonate-semialdehyde dehydrogenase (acetylating) / methylmalonate-semialdehyde dehydrogenase: ALDH6A1.

## Further reactions
* Propanoyl-CoA <=> Propionyladenylate. Propionyladenylate + CoA <=> AMP + Propanoyl-CoA (R00926, EC 6.2.1.1, 6.2.1.17). Catalysed by acetyl-CoA synthetase: 128409174, ACSS1 (128411325), ACSS2 (128416305); propionyl-CoA synthetase: ACSS3 (128422654).
* Propionyladenylate <=> Propanoate. ATP + Propanoate <=> Diphosphate + Propionyladenylate (R01354, EC 6.2.1.1, 6.2.1.17). Catalysed by acetyl-CoA synthetase: 128409174, ACSS1, ACSS2; propionyl-CoA synthetase: ACSS3.
* Thiamin diphosphate + 2-Oxobutanoate => 2-(alpha-Hydroxypropyl)thiamine diphosphate. 2-Oxobutanoate + Thiamin diphosphate <=> 2-(alpha-Hydroxypropyl)thiamine diphosphate + CO2 (R10996, EC 1.2.4.4). Catalysed by 2-oxoisovalerate dehydrogenase E1 component subunit alpha: BCKDHA (128418272); 2-oxoisovalerate dehydrogenase E1 component subunit beta: BCKDHB (128410287).
* 2-(alpha-Hydroxypropyl)thiamine diphosphate + Enzyme N6-(lipoyl)lysine <=> Enzyme N6-(S-propyldihydrolipoyl)lysine + Thiamin diphosphate (R10997, EC 1.2.4.4). Catalysed by 2-oxoisovalerate dehydrogenase E1 component subunit alpha: BCKDHA; 2-oxoisovalerate dehydrogenase E1 component subunit beta: BCKDHB.
* Enzyme N6-(S-propyldihydrolipoyl)lysine => Enzyme N6-(dihydrolipoyl)lysine + Propanoyl-CoA. Propanoyl-CoA + Enzyme N6-(dihydrolipoyl)lysine <=> CoA + Enzyme N6-(S-propyldihydrolipoyl)lysine (R10998, EC 2.3.1.168). Catalysed by 2-oxoisovalerate dehydrogenase E2 component (dihydrolipoyl transacylase): DBT (128415435).
* Enzyme N6-(dihydrolipoyl)lysine => Enzyme N6-(lipoyl)lysine. Enzyme N6-(dihydrolipoyl)lysine + NAD+ <=> Enzyme N6-(lipoyl)lysine + NADH + H+ (R07618, EC 1.8.1.4). Catalysed by dihydrolipoyl dehydrogenase: DLD (128422301).
* beta-Alanine <=> 3-Oxopropanoate. beta-Alanine + 2-Oxoglutarate <=> 3-Oxopropanoate + L-Glutamate (R00908, EC 2.6.1.19). Catalysed by 4-aminobutyrate aminotransferase / (S)-3-amino-2-methylpropionate transaminase: ABAT (128401375).
* Acetyl-CoA => Malonyl-CoA. ATP + Acetyl-CoA + HCO3- <=> ADP + Orthophosphate + Malonyl-CoA (R00742, EC 6.4.1.2). Catalysed by acetyl-CoA carboxylase / biotin carboxylase 2: ACACB (128400787); acetyl-CoA carboxylase / biotin carboxylase 1: ACACA (128402978).
* Malonyl-CoA => Acetyl-CoA. Malonyl-CoA <=> Acetyl-CoA + CO2 (R00233, EC 4.1.1.9). Catalysed by malonyl-CoA decarboxylase: MLYCD (128419447).
* (S)-Methylmalonyl-CoA => Propanoyl-CoA. (S)-Methylmalonyl-CoA <=> Propanoyl-CoA + CO2 (R00923, EC 4.1.1.-). Catalysed by ethylmalonyl-CoA/methylmalonyl-CoA decarboxylase: ECHDC1 (128410519).
* (S)-Methylmalonate semialdehyde => Propanoyl-CoA. (S)-Methylmalonate semialdehyde + CoA + NAD+ <=> Propanoyl-CoA + CO2 + NADH + H+ (R00935, EC 1.2.1.27). Catalysed by malonate-semialdehyde dehydrogenase (acetylating) / methylmalonate-semialdehyde dehydrogenase: ALDH6A1.
* Succinate <=> Succinyl-CoA. GTP + Succinate + CoA <=> GDP + Orthophosphate + Succinyl-CoA (R00432, EC 6.2.1.4). Catalysed by succinyl-CoA synthetase alpha subunit: SUCLG1 (128421542); succinyl-CoA synthetase beta subunit: SUCLA2 (128400975), SUCLG2 (128408480), 128424017, 128424020.
* 2-Hydroxybutanoic acid <=> 2-Oxobutanoate. 2-Hydroxybutanoic acid + NAD+ <=> 2-Oxobutanoate + NADH + H+ (R01000, EC 1.1.1.27). Catalysed by L-lactate dehydrogenase: 128416097, LDHB (128421895).

## Modules complete in this genome
* Propanoyl-CoA metabolism, propanoyl-CoA => succinyl-CoA (M00741)
